EMBL GEMs Saccharomonospora cyanea NA 134: Fructose and mannose metabolism
Organism: Saccharomonospora cyanea NA 134
4 reactions and 4 genes.
The model file names no subsystems; reactions are grouped by the subsystem or pathway that their identifiers have in BiGG, VMH, KEGG or MetaCyc, so a group may be only a fragment of its pathway.

reaction | equation | compartment | EC | gene rule | PMID
D Fructose 1 phosphate D glyceraldehyde 3 phosphate lyase | D-Fructose 1-phosphate ⇌ Dihydroxyacetone phosphate + D-Glyceraldehyde | cytosol | 4.1.2.13 | WP_005455834.1 | -
Mannose 1 phosphate guanylyltransferase | GTP + H+ + D-Mannose 1-phosphate → GDP-D-mannose + Diphosphate | cytosol | 2.7.7.13 | WP_005453678.1 | -
L-rhamnose transport via proton symport | H+ [extracellular space] + L-Rhamnose [extracellular space] → H+ [cytosol] + L-Rhamnose [cytosol] | several | - | - | -
D sorbitol dehydrogenase  D fructose producing | NAD+ + D-Sorbitol → D-Fructose + H+ + NADH | cytosol | 1.1.1.15 | WP_005454052.1 or WP_005457257.1 | -

Genes: WP_005455834.1, WP_005453678.1, WP_005454052.1, WP_005457257.1